# Myt1
Organism: Rattus norvegicus (translated from human by orthology)
Modification: phosphorylation
Evidence: text mining, prediction, high-throughput screens or automatic expansion of pathway diagrams; not curated as such by hand; the effect may be indirect

Proteins and sites reported downstream:
1. Cdk1: Tyr15 [REACH, RLIMS-P, Sparser; PMID 11202906, 11730318, 11807090, 14972559, 15837193, 15843380, 17110335, 17419986, 17480229, 17718912, 18378775, 20362450, 20419782, 20530684, 20798132, 23301080, 23410205, 23494566, 24136233, 24381593, 24536047, 24630986, 24651440, 24906315, 24910099, 25174607, 25301733, 25344910, 25435947, 25609063, 25733813, 26658951, 27390173, 27669826, 28264028, 28723571, 29071385, 29337271, 30344937, 30449668, 30482772, 30754676, 30871385, 31979075, 32440210, 32548115, 33357450, 33363163, 33796458, 33805672, 9552418]
2. Cdk2: Tyr15 [REACH; PMID 24419005]